# Exopolysaccharide biosynthesis - Miscanthus floridulus
KEGG pathway mflo00543
Organism: Miscanthus floridulus (Eukaryotes > Plants > Monocots > Grass family)
Derived from the reference map by orthology, which does not show that the pathway is active here.
Class: Metabolism > Glycan biosynthesis and metabolism

[Genes]
* 136449641: probable serine acetyltransferase 2 [K00640; EC 2.3.1.30]
* 136452872: probable serine acetyltransferase 1 [K00640; EC 2.3.1.30]
* 136452873: probable serine acetyltransferase 1 [K00640; EC 2.3.1.30]
* 136458896: probable serine acetyltransferase 1 [K00640; EC 2.3.1.30]
* 136480261: probable serine acetyltransferase 1 [K00640; EC 2.3.1.30]
* 136504926: probable serine acetyltransferase 4 [K00640; EC 2.3.1.30]
* 136505206: probable serine acetyltransferase 4 [K00640; EC 2.3.1.30]
* 136514177: probable serine acetyltransferase 5 [K00640; EC 2.3.1.30]
* 136517190: probable serine acetyltransferase 5 [K00640; EC 2.3.1.30]
* 136540462: probable serine acetyltransferase 4 [K00640; EC 2.3.1.30]
